One subsystem of Roseitalea-porphyridii (paromita98/RECONSTRUCTION-OF-GENOME-SCALE-METABOLIC-MODEL), a genome-scale metabolic model of Roseitalea porphyridii: 9 reactions and 1 gene.

reaction | equation | compartment | EC | gene rule | PMID
Pyridoxine:NADP+ 4-oxidoreductase | NADP + Pyridoxol <-> H+ + NADPH + Pyridoxal | cytosol | 1.1.1.65 | - | -
ATP:pyridoxal 5'-phosphotransferase | ATP + Pyridoxal -> H+ + ADP + Pyridoxal phosphate | cytosol | 2.7.1.35 | - | -
pyridoxine 5'-phosphate oxidase (anaerboic | NAD + Pyridoxine phosphate <-> H+ + NADH + Pyridoxal phosphate | cytosol | 1.4.3.5 | NZ_CP036532_1_990824_991414 | -
Pyridoxamine:oxygen oxidoreductase (deaminating) | H2O + O2 + PM -> H2O2 + NH3 + Pyridoxal | cytosol | 1.4.3.5 | NZ_CP036532_1_990824_991414 | -
Pyridoxine:oxygen oxidoreductase (deaminating) | O2 + Pyridoxol -> H2O2 + Pyridoxal | cytosol | 1.4.3.5 | NZ_CP036532_1_990824_991414 | -
ATP:pyridoxine 5'-phosphotransferase | ATP + Pyridoxol -> H+ + ADP + Pyridoxine phosphate | cytosol | 2.7.1.35 | - | -
Pyridoxine 5-phosphate:oxygen oxidoreductase (deaminating) | O2 + Pyridoxine phosphate -> H2O2 + Pyridoxal phosphate | cytosol | 1.4.3.5 | NZ_CP036532_1_990824_991414 | -
ATP:pyridoxal 5'-phosphotransferase | ATP + PM -> H+ + ADP + Pyridoxamine phosphate | cytosol | 2.7.1.35 | - | -
Pyridoxamine-5'-phosphate:oxygen oxidoreductase (deaminating) | H2O + O2 + Pyridoxamine phosphate -> H2O2 + NH3 + Pyridoxal phosphate | cytosol | 1.4.3.5 | NZ_CP036532_1_990824_991414 | -

Subsystem: 4-amino-2-methyl-5-diphosphomethylpyrimidine biosynthesis II